Solute transport > primary active transport > V-type ATPase complex > peripheral V1 subcomplex > subunit C
Oryza sativa ssp. japonica, MapMan bin assignment (PLAZA 5.0)

Identifier: 24.1.1.2.3
Parent bin: Solute transport > primary active transport > V-type ATPase complex > peripheral V1 subcomplex

Genes assigned to this bin (1):
- LOC4339800 (V-type proton ATPase subunit C)
